Phospholipid metabolism in Cytophaga hutchinsonii ATCC 33406

Class: Lipid metabolism. Proteins placed by automatic annotation (unreviewed entries).

Member: acyl phosphate:glycerol-3-phosphate acyltransferase (EC 2.3.1.275). Genes: plsY (CHU_3274, A0A6N4SW47)
  an acyl phosphate + sn-glycerol 3-phosphate = a 1-acyl-sn-glycero-3-phosphate + phosphate [RHEA:34075]
